A KEGG organism pathway
Organism: Candidatus Liberibacter asiaticus psy62 (Prokaryotes > Bacteria > Alphaproteobacteria > Liberibacter)
Projected from a reference pathway through KEGG orthologs, so not all of it need apply to this organism.

## Reactions
D-Glucose 1-phosphate => UDP-glucose. UTP + D-Glucose 1-phosphate <=> Diphosphate + UDP-glucose (R00289, EC 2.7.7.9). Catalysed by UTP--glucose-1-phosphate uridylyltransferase: CLIBASIA_01250.
D-Ribulose 5-phosphate <=> D-Xylulose 5-phosphate (R01529, EC 5.1.3.1). Catalysed by ribulose-phosphate 3-epimerase: CLIBASIA_04380.

The pathway described above: Pentose and glucuronate interconversions - Candidatus Liberibacter asiaticus psy62
KEGG pathway las00040
Class: Metabolism > Carbohydrate metabolism
